Oxidative phosphorylation - Paracidovorax avenae
KEGG pathway aaa00190
Organism: Paracidovorax avenae (Prokaryotes > Bacteria > Betaproteobacteria > Paracidovorax)
The steps and any description are KEGG's general ones. This genome's genes are matched to them by orthology.
Class: Metabolism > Energy metabolism

Reactions:
  Succinate + Quinone => Fumarate + Hydroquinone. Quinone + Succinate <=> Hydroquinone + Fumarate (R02164, EC 1.3.5.1). Catalysed by succinate dehydrogenase flavoprotein subunit: Acav_2940; succinate dehydrogenase iron-sulfur subunit: Acav_2941; succinate dehydrogenase cytochrome b subunit: Acav_2938; succinate dehydrogenase membrane anchor subunit: Acav_2939.
  Ubiquinone + NADH + H+ => Ubiquinol + NAD+. Ubiquinone + NADH + H+ + 4 H+ <=> Ubiquinol + NAD+ + 4 H+ (R11945, EC 7.1.1.2). Catalysed by NADH-quinone oxidoreductase subunit A: Acav_1282; NADH-quinone oxidoreductase subunit B: Acav_1283; NADH-quinone oxidoreductase subunit C: Acav_1284; NADH-quinone oxidoreductase subunit D: Acav_1285; NADH-quinone oxidoreductase subunit E: Acav_1286; NADH-quinone oxidoreductase subunit F: Acav_1287; NADH-quinone oxidoreductase subunit G: Acav_1288; NADH-quinone oxidoreductase subunit H: Acav_1289; NADH-quinone oxidoreductase subunit I: Acav_1290; NADH-quinone oxidoreductase subunit J: Acav_1291; NADH-quinone oxidoreductase subunit K: Acav_1292; NADH-quinone oxidoreductase subunit L: Acav_1293; NADH-quinone oxidoreductase subunit M: Acav_1294; NADH-quinone oxidoreductase subunit N: Acav_1295.

Other genes on the map:
  Acav_2155: NADH dehydrogenase [K03885; EC 1.6.5.9]
  Acav_3611: ubiquinol-cytochrome c reductase, iron-sulfur subunit [K00411; EC 7.1.1.8]
  Acav_3610: Cytochrome b/b6 domain protein [K00412]
  Acav_3609: cytochrome c1 [K00413]
  Acav_3793: protoheme IX farnesyltransferase [K02257; EC 2.5.1.141]
  Acav_2922: cytochrome o ubiquinol oxidase subunit IV [K02300]
  Acav_3797: cytochrome c oxidase subunit III [K02276; EC 7.1.1.9]
  Acav_3801: cytochrome c oxidase, subunit I [K02274; EC 7.1.1.9]
  Acav_3802: cytochrome c oxidase, subunit II [K02275; EC 7.1.1.9]
  Acav_3799: cytochrome c oxidase assembly protein CtaG/Cox11 [K02258]
  Acav_3794: cytochrome oxidase assembly [K02259; EC 1.17.99.9]
  Acav_1563: cytochrome c oxidase, cbb3-type, subunit I [K00404; EC 7.1.1.9]
  Acav_1564: cytochrome c oxidase, cbb3-type, subunit II [K00405]
  Acav_1565: hypothetical protein [K00407]
  Acav_1566: cytochrome c oxidase, cbb3-type, subunit III [K00406]
  Acav_2921: cytochrome o ubiquinol oxidase, subunit III [K02299]
  Acav_2920: cytochrome o ubiquinol oxidase, subunit I [K02298; EC 7.1.1.3]
  Acav_2919: ubiquinol oxidase, subunit II [K02297; EC 7.1.1.3]
  Acav_1541: cytochrome c class I [K08738]
  Acav_2245: cytochrome c class I [K08738]
  Acav_0440: ATP synthase F1, alpha subunit [K02111; EC 7.1.2.2, 7.2.2.1]
  Acav_0442: ATP synthase subunit beta [K02112; EC 7.1.2.2, 7.2.2.1]
  Acav_0441: ATP synthase F1, gamma subunit [K02115]
  Acav_0439: ATP synthase F1, delta subunit [K02113]
  Acav_0443: ATP synthase F1, epsilon subunit [K02114]
  Acav_1733: ATP synthase F1, epsilon subunit [K02114]
  Acav_0436: ATP synthase F0, A subunit [K02108]
  Acav_0438: ATP synthase subunit b [K02109]
  Acav_0437: ATP synthase subunit c [K02110]
  Acav_2526: Inorganic diphosphatase [K01507; EC 3.6.1.1]
  Acav_2581: polyphosphate kinase 1 [K00937; EC 2.7.4.1]

Modules complete in this genome:
  Cytochrome c oxidase, cbb3-type (M00156)
  NADH:quinone oxidoreductase, prokaryotes (M00144)
  Succinate dehydrogenase, prokaryotes (M00149)
  Cytochrome bc1 complex respiratory unit (M00151)
  Cytochrome c oxidase, prokaryotes (M00155)
  Cytochrome o ubiquinol oxidase (M00417)
  F-type ATPase, prokaryotes and chloroplasts (M00157)
